CTP biosynthesis via de novo pathway in Liberibacter crescens BT-1

Class: Pyrimidine metabolism. Proteins placed by automatic annotation (unreviewed entries).

Sub-pathway: UDP from UMP (UMPK route)
Step 1 of 1: UMP kinase (EC 2.7.4.22). Genes: pyrH (B488_00420, L0ET91)
  UMP + ATP = UDP + ADP [RHEA:24400]

Sub-pathway: CTP from UDP
Step 2 of 2: CTP synthase (glutamine hydrolyzing) (EC 6.3.4.2). Genes: pyrG (B488_04630, L0EUC8)
  UTP + L-glutamine + ATP + H2O = CTP + L-glutamate + ADP + phosphate + 2 H(+) [RHEA:26426]
  L-glutamine + H2O = L-glutamate + NH4(+) [RHEA:15889]
  UTP + NH4(+) + ATP = CTP + ADP + phosphate + 2 H(+) [RHEA:16597]
